Organism: Lancefieldella parvula DSM 20469, genome GCF_000024225.1 (Actinomycetota); 29 of 67 orthologous groups of one pathway present.

- DusA, tRNA-dihydrouridine synthase (COG0042; EC 1.3.1.91): APAR_RS04110 (WP_012808886.1, 363 aa)
- MiaA, tRNA A37 N6-isopentenylltransferase MiaA (COG0324; EC 2.5.1.75): APAR_RS03980 (WP_012808859.1, 312 aa)
- MiaB, tRNA A37 methylthiotransferase MiaB (COG0621; EC 2.8.4.3): APAR_RS03985 (WP_012808860.1, 455 aa), APAR_RS04025 (WP_012808869.1, 468 aa), APAR_RS04085 (WP_012808881.1, 423 aa)
- TsaB, tRNA A37 threonylcarbamoyladenosine modification protein TsaB (COG1214): APAR_RS00960 (WP_012808277.1, 832 aa)
- TsaC, tRNA A37 threonylcarbamoyladenosine synthetase subunit TsaC/SUA5/YrdC (COG0009; EC 2.7.7.87): APAR_RS07375 (WP_012809388.1, 216 aa)
- TsaD, tRNA A37 threonylcarbamoyltransferase TsaD (COG0533; EC 2.3.1.234): APAR_RS00960 (WP_012808277.1, 832 aa)
- TsaE, tRNA A37 threonylcarbamoyladenosine biosynthesis protein TsaE (COG0802): APAR_RS06370 (WP_012809324.1, 184 aa)
- TcdA, tRNA A37 threonylcarbamoyladenosine dehydratase (COG1179): APAR_RS03195 (WP_012808706.1, 244 aa)
- TrmB, tRNA G46 N7-methylase TrmB (COG0220; EC 2.1.1.33): APAR_RS01510 (WP_012808380.1, 275 aa)
- TrmD, tRNA G37 N-methylase TrmD (COG0336; EC 2.1.1.228): APAR_RS03550 (WP_012808777.1, 249 aa)
- MnmA, tRNA U34 2-thiouridine synthase MnmA/TrmU, contains the PP-loop ATPase domain (COG0482; EC 2.8.1.13): APAR_RS04680 (WP_012808998.1, 361 aa)
- PcnB, tRNA nucleotidyltransferase/poly(A) polymerase (COG0617; EC 2.7.7.72): APAR_RS02550 (WP_245526064.1, 474 aa)
- QueA, S-adenosylmethionine:tRNA-ribosyltransferase-isomerase (queuine synthetase) (COG0809; EC 2.4.99.17): APAR_RS04505 (WP_012808964.1, 387 aa)
- QueD, 6-pyruvoyl-tetrahydropterin synthase (COG0720; EC 4.1.2.50): APAR_RS05580 (WP_012809174.1, 142 aa)
- QueE, 7-carboxy-7-deazaguanine synthase NrdG/QueE (COG0602; EC:4.3.99.3): APAR_RS05750 (WP_012809208.1, 180 aa)
- SpoU, tRNA G18 (ribose-2'-O)-methylase SpoU (COG0566; EC 2.1.1.34): APAR_RS04330 (WP_012808929.1, 280 aa), APAR_RS06060 (WP_012809264.1, 338 aa)
- TadA, tRNA(Arg) A34 adenosine deaminase TadA (COG0590; EC 3.5.4.33): APAR_RS00390 (WP_012808167.1, 166 aa)
- RluF, tRNA(Tyr)-35 pseudouridylate synthase RluF (COG1187): APAR_RS03725 (WP_012808809.1, 279 aa)
- Tgt, Queuine/archaeosine tRNA-ribosyltransferase (COG0343; EC 2.4.2.29): APAR_RS02665 (WP_012808607.1, 405 aa)
- TilS, tRNA(Ile)-lysidine synthase TilS/MesJ or tRNA-C32 2-thiocytidine synthase TtcA (COG0037; EC 6.3.4.19;EC 2.8.1.-): APAR_RS00555 (WP_245526054.1, 547 aa)
- Trm4, tRNA-C34 or C48 C5-methylase Trm4/Trm9 (COG0144; EC:2.1.1.229;EC 2.1.1.-): APAR_RS04445 (WP_012808952.1, 463 aa)
- TrmA, tRNA/tmRNA/rRNA uracil-C5-methylase, TrmA/RlmC/RlmD family (COG2265; EC 2.1.1.35;EC 2.1.1.189;EC 2.1.1.190): APAR_RS00295 (WP_012808149.1, 415 aa), APAR_RS03355 (WP_012808738.1, 441 aa)
- TrmFO, Folate-dependent tRNA-U54 methylase TrmFO/GidA (COG1206; EC 2.1.1.74): APAR_RS03610 (WP_012808789.1, 444 aa)
- CmoB, tRNA-U34 carboxymethyltransferase CmoB (COG0500; EC 2.5.1.-): APAR_RS04640 (WP_012808991.1, 269 aa)
- TapT, tRNA-U47 aminocarboxypropyltransferase TapT (COG1187; EC:2.5.1.25): APAR_RS03725 (WP_012808809.1, 279 aa)
- TrmL, tRNA(Leu) C34 or U34 (ribose-2'-O)-methylase TrmL, contains SPOUT domain (COG0219; EC 2.1.1.207): APAR_RS00250 (WP_012808141.1, 220 aa)
- Trm14, tRNA-G6 N2-methylase Trm14 (COG0116; EC 2.1.1.256): APAR_RS05210 (WP_012809100.1, 760 aa)
- TruA, tRNA-U38,U39,U40 pseudouridine synthase TruA (COG0101; EC 5.4.99.12): APAR_RS05780 (WP_012809214.1, 294 aa)
- TruB, tRNA-U55 pseudouridine synthase TruB (COG0130; EC 5.4.99.25): APAR_RS04250 (WP_012808913.1, 313 aa)
Not found in this genome: MiaE (COG4445), Bud32 (COG3642), Pcc1 (COG2892), Trm11 (COG1041), MnmC (COG4121), MnmE (COG0486), MnmG (COG0445), QueC (COG0603), QueFC (COG0780), QueG (COG1600), CCA1 (COG1746), Cgi121 (COG1617), Gcd14 (COG2519), Pus10 (COG1258), SEN2 (COG1676), SelU (COG2603), Tan1 (COG1818), Thg1 (COG4021), TiaS (COG1571), TmcA (COG1444), TmcAL (COG1323), Trl1 (COG5324), Trm5 (COG2520), Trm7 (COG0293), TrmJ (COG0565), Dcm (COG0270), CmoM (COG2227), TrmK (COG2384), TrmN6 (COG4123), TrmO (COG1720), TrmR (COG4122), TrmY (COG1901), Trm1 (COG1867), Trm10 (COG2419), TruD (COG0585), Tyw1 (COG0731), Tyw3 (COG1590),  (COG2117)

Pathway or system: tRNA modification.
